MapMan bin: Protein translocation > nucleus > nucleocytoplasmic transport > nuclear pore complex (NPC) > linker subcomplex
Species: Calamus simplicifolius
Database: MapMan bin assignment (PLAZA 5.0)
Identifier: 23.5.1.1.3
Parent bin: Protein translocation > nucleus > nucleocytoplasmic transport > nuclear pore complex (NPC)
Child terms with annotated genes: Protein translocation > nucleus > nucleocytoplasmic transport > nuclear pore complex (NPC) > linker subcomplex > scaffold nucleoporin (NUP93) (3); Protein translocation > nucleus > nucleocytoplasmic transport > nuclear pore complex (NPC) > linker subcomplex > scaffold nucleoporin (NUP88) (1)

Protein translocation > nucleus > nucleocytoplasmic transport > nuclear pore complex (NPC) > linker subcomplex > scaffold nucleoporin (NUP93) (3):
CALSI_Maker00007315 CALSI_Maker00034450 CALSI_Maker00034460

Protein translocation > nucleus > nucleocytoplasmic transport > nuclear pore complex (NPC) > linker subcomplex > scaffold nucleoporin (NUP88) (1):
CALSI_Maker00050242
